Organism: Atlanticothrix silvestris CENA357. Proteins placed by automatic annotation (unreviewed entries).

Sub-pathway: D-ribose 5-phosphate from D-ribulose 5-phosphate (non-oxidative stage)
Step 1 of 1: ribose-5-phosphate isomerase (EC 5.3.1.6). Genes: rpiA (I8751_28635, A0A8J7HJ95)
  aldehydo-D-ribose 5-phosphate = D-ribulose 5-phosphate [RHEA:14657]

Sub-pathway: D-glyceraldehyde 3-phosphate and beta-D-fructose 6-phosphate from D-ribose 5-phosphate and D-xylulose 5-phosphate (non-oxidative stage)
Step 2 of 3: transaldolase (EC 2.2.1.2). Genes: tal (I8751_06440, A0A8J7HGR0), tal (I8751_02020, A0A8J7L1P9)
  D-sedoheptulose 7-phosphate + D-glyceraldehyde 3-phosphate = D-erythrose 4-phosphate + beta-D-fructose 6-phosphate [RHEA:17053]

Sub-pathway: D-ribulose 5-phosphate from D-glucose 6-phosphate (oxidative stage)
Step 1 of 3: glucose-6-phosphate dehydrogenase (NADP(+)) (EC 1.1.1.49); glucose-6-phosphate dehydrogenase [NAD(P)(+)] (EC 1.1.1.363). Genes: zwf (I8751_06445, A0A8J7HFL3)
  D-glucose 6-phosphate + NADP(+) = 6-phospho-D-glucono-1,5-lactone + NADPH + H(+) [RHEA:15841]
Step 2 of 3: 6-phosphogluconolactonase (EC 3.1.1.31). Genes: pgl (I8751_29550, A0A8J7HNY6)
  6-phospho-D-glucono-1,5-lactone + H2O = 6-phospho-D-gluconate + H(+) [RHEA:12556]
Step 3 of 3: phosphogluconate dehydrogenase (NADP(+)-dependent, decarboxylating) (EC 1.1.1.44). Genes: gndA (I8751_10170, A0A8J7HHJ3)
  6-phospho-D-gluconate + NADP(+) = D-ribulose 5-phosphate + CO2 + NADPH [RHEA:10116]

Pathway: pentose phosphate pathway (carbohydrate degradation) in Atlanticothrix silvestris CENA357.
